Valine, leucine, and isoleucine metabolism in Vibrio natriegens NBRC 15636 = ATCC 14048 = DSM 759
Subsystem of modelBCMVA (27410/27410-2020-group-project-group-7_vibrio-natriegens), a genome-scale metabolic model of Vibrio natriegens NBRC 15636 = ATCC 14048 = DSM 759. It holds 20 reactions and 21 genes.
The model file names no subsystems; reactions are grouped by the subsystem or pathway that their identifiers have in BiGG, VMH, KEGG or MetaCyc, so a group may be only a fragment of its pathway.

reaction | equation | compartment | EC | gene rule | PMID
3-hydroxyisobutyryl-CoA hydrolase | H2O + (S)-3-Hydroxyisobutyryl-CoA => Coenzyme A + H+ + 3-Hydroxy-2-methylpropanoate | cytosol | 3.1.2.4 | - | -
3-hydroxyisobutyrate dehydrogenase | Nicotinamide adenine dinucleotide + 3-Hydroxy-2-methylpropanoate => H+ + Nicotinamide adenine dinucleotide - reduced + (S)-Methylmalonate semialdehyde | cytosol | 1.1.1.35 | WP_014233917.1 or WP_020333790.1 | -
Acyl CoA dehydrogenase  isobutyryl CoA | O2 + 2 Isobutyryl-CoA => 2 H2O + 2 2-Methylprop-2-enoyl-CoA | cytosol | 1.3.99.2 | WP_020333787.1 | -
Dihydroxy-acid dehydratase (2,3-dihydroxy-3-methylbutanoate) | (R)-2,3-Dihydroxy-3-methylbutanoate => 3-Methyl-2-oxobutanoate + H2O | cytosol | 4.2.1.9 | WP_014234613.1 or WP_020333559.1 | -
2-isopropylmalate synthase | 3-Methyl-2-oxobutanoate + Acetyl-CoA + H2O => 3-Carboxy-3-hydroxy-4-methylpentanoate + Coenzyme A + H+ | cytosol | 2.3.3.13 | WP_014230726.1 or WP_020333887.1 | -
2-isopropylmalate hydratase | 2-Isopropylmaleate + H2O <=> 3-Carboxy-3-hydroxy-4-methylpentanoate | cytosol | 4.2.1.33 | WP_014230723.1 and WP_014230724.1 | -
Valine transaminase | 2-Oxoglutarate + L-Valine <=> 3-Methyl-2-oxobutanoate + L-Glutamate | cytosol | 2.6.1.6 | WP_014234314.1 | -
Valine-pyruvate aminotransferase | 3-Methyl-2-oxobutanoate + L-Alanine => Pyruvate + L-Valine | cytosol | 2.6.1.66 | WP_020333580.1 | -
2-aceto-2-hydroxybutanoate synthase | 2-Oxobutanoate + H+ + Pyruvate => (S)-2-Aceto-2-hydroxybutanoate + CO2 | cytosol | 2.2.1.6 | WP_014230733.1 or WP_020335198.1 or (WP_014230733.1 and WP_020335849.1) or (WP_014233403.1 and WP_020333557.1) | -
Ketol-acid reductoisomerase (2-Acetolactate) | (S)-2-Aceto-2-hydroxybutanoate + H+ + Nicotinamide adenine dinucleotide phosphate - reduced <=> (R)-2,3-Dihydroxy-3-methylpentanoate + Nicotinamide adenine dinucleotide phosphate | cytosol | 1.1.1.86 | WP_020336240.1 | -
Dihydroxy-acid dehydratase (2,3-dihydroxy-3-methylpentanoate) | (R)-2,3-Dihydroxy-3-methylpentanoate => (S)-3-Methyl-2-oxopentanoate + H2O | cytosol | 4.2.1.9 | WP_014234613.1 or WP_020333559.1 | -
Isoleucine transaminase | 2-Oxoglutarate + L-Isoleucine <=> (S)-3-Methyl-2-oxopentanoate + L-Glutamate | cytosol | 2.6.1.42 | WP_014234314.1 | -
Leucine transaminase | 2-Oxoglutarate + L-Leucine <=> 4-Methyl-2-oxopentanoate + L-Glutamate | cytosol | 2.6.1.67 | WP_014234314.1 | -
Leucine transaminase (irreversible) | 4-Methyl-2-oxopentanoate + L-Glutamate => 2-Oxoglutarate + L-Leucine | cytosol | 2.6.1.67 | WP_024372863.1 | -
Acetolactate synthase | H+ + 2 Pyruvate => (S)-2-Acetolactate + CO2 | cytosol | 2.2.1.6 | WP_014230733.1 or WP_020335198.1 or (WP_014230733.1 and WP_020335849.1) or (WP_014233403.1 and WP_020333557.1) | -
Ketol-acid reductoisomerase (2,3-dihydroxy-3-methylbutanoate) | (R)-2,3-Dihydroxy-3-methylbutanoate + Nicotinamide adenine dinucleotide phosphate <=> (S)-2-Acetolactate + H+ + Nicotinamide adenine dinucleotide phosphate - reduced | cytosol | 1.1.1.86 | WP_020336240.1 | -
3-isopropylmalate dehydrogenase | 3-Carboxy-2-hydroxy-4-methylpentanoate + Nicotinamide adenine dinucleotide => 3-Carboxy-4-methyl-2-oxopentanoate + H+ + Nicotinamide adenine dinucleotide - reduced | cytosol | 1.1.1.85 | WP_020335844.1 | -
2-Oxo-4-methyl-3-carboxypentanoate decarboxylation | 3-Carboxy-4-methyl-2-oxopentanoate + H+ => 4-Methyl-2-oxopentanoate + CO2 | cytosol | 1.1.1.85 | WP_020335844.1 (can also be spontaneous) | -
3-isopropylmalate dehydratase | 3-Carboxy-2-hydroxy-4-methylpentanoate <=> 2-Isopropylmaleate + H2O | cytosol | 4.2.1.33 | WP_014230723.1 and WP_014230724.1 | -
L-threonine deaminase | L-Threonine => 2-Oxobutanoate + Ammonium | cytosol | 4.3.1.19 | WP_014232352.1 or WP_020333560.1 | -